methylsalicylate biosynthesis

Organism: Eucalyptus grandis
Source: EgrandisCyc enzyme list, placed on PMN pathways by enzyme name (computationally predicted pathway/genome database)

Identifier: PWY18C3-22
Pathway class: Salicylate Biosynthesis
Linked pathways: methylsalicylate -> methylsalicylate degradation -> phenylpropanoid volatiles glycoconjugation (tomato); salicylate -> salicylate biosynthesis II
Expected taxonomic range: Magnoliopsida
Expected taxonomic range: Magnoliopsida
References: PMID 9881368, 24692651, 23955880, 26197563, 16222805, 11960742, 20462477, 23383981, 12921438, 8880210, 17810266, 15283665, 17904410, 17916738, 17916698, 19131332, 21311035, 20070566, 20059742

Summary (from the reference record of this pathway):
The organic volatile methylsalicylate is one of the more than 400 identified volatile organic compounds (VOCs) in plants detected so far [PMID 9881368] which play important roles in defining taste and aroma in fruits such as tomato [PMID 24692651]. But VOCs also represent compounds involved in plant defense through luring predators to plants preyed on by pests [PMID 23955880, 26197563, 16222805] and reproductive biology by attracting pollinators [PMID 11960742, 20462477, 23383981, 12921438]. Although hundreds of VOCs have been found in tomato, methylsalicylate belongs to the few aroma and flavor forming volatile compounds which are above the range of olfactory threshold perceivable by humans. Methylsalicylate is the principal compound (98%) found in essential oil of the perennial plant wintergreen (Gaultheria procumbens) and has been frequently used as food and medicinal additive claimed to have contributed to a drop in cardiovascular mortality in the United States. On the other side, methylsalicylate has also been under investigation because of potential poisoning effects on humans [PMID 8880210]. The catalyzing enzyme, i.e. salicylate 1-O-methyltransferase has been first characterized from Clarkia breweri which is also a member of a new methyltransferase family referred to as SABATH. Salicylate is known as an hormone that is involved in systemic disease resistant in plants, also referred to as systemic acquired resistance (SAR) [PMID 17810266, 15283665, 17904410] but growing evidence points to methylsalicylate as the transmitted signal [PMID 17916738, 17916698, 19131332, 21311035]. However, in order to initiate SAR methylsalicylate must be converted back to salicylate at the target location because in many cases O-methylester of plant hormones have been shown to be ineffective (see methylsalicylate degradation). In tomato, a cDNA encoding a salicylate O-methyltransferase (SAMT1) has been identified, cloned and expressed in E. coli and subsequently subjected to biochemical assays to determine catalytic properties of the enzyme [PMID 20070566]. It could be demonstrated that the SAMT1 encoded protein was very specific for salicylate forming methylsalicylate, hence acting as a salicylate 1-O-methyltransferase. This finding was confirmed by in vivo experiments with sense and antisense transgenic plants either producing significantly more methylsalicylate than control plants or significantly less of the methylsalicylate product [PMID 20070566]. In addition, silencing SAMT1 resulted in a higher infection rate by spider mites (Tetranychus urticae) in tomato because this plant pest became virtually undetectable for their predators. The switching-off of SAMT1 also made tomato plants more prone towards the root fungus Fusarium oxysporum indicating that SAMT1 and its encoded enzyme is able to interfere with direct and indirect plant defense reactions [PMID 20059742].

Reaction steps:
1. S-adenosyl-L-methionine + salicylate => methylsalicylate + S-adenosyl-L-homocysteine (EC 2.1.1.274; RXN-6723)
   enzyme: salicylate 1-O-methyltransferase, encoded by Eucgr.H03323, Eucgr.H03343, Eucgr.H03327, Eucgr.H03340, Eucgr.H03333, Eucgr.H03344, Eucgr.H03336, Eucgr.H03325, Eucgr.B02066, Eucgr.I02408, Eucgr.J02466, Eucgr.H03324, Eucgr.H03338, Eucgr.H03342, Eucgr.H03330, Eucgr.H03334

Genes (16): Eucgr.H03323, Eucgr.H03343, Eucgr.H03327, Eucgr.H03340, Eucgr.H03333, Eucgr.H03344, Eucgr.H03336, Eucgr.H03325, Eucgr.B02066, Eucgr.I02408, Eucgr.J02466, Eucgr.H03324, Eucgr.H03338, Eucgr.H03342, Eucgr.H03330, Eucgr.H03334
